L-kynurenine degradation in Catharus ustulatus

Class: Amino-acid degradation. Proteins placed by automatic annotation (unreviewed entries).

Sub-pathway: L-alanine and anthranilate from L-kynurenine
Step 1 of 1: kynureninase (EC 3.7.1.3). Genes: KYNU (A0A8C3TVE1)
  L-kynurenine + H2O = anthranilate + L-alanine + H(+) [RHEA:16813]
  3-hydroxy-L-kynurenine + H2O = 3-hydroxyanthranilate + L-alanine + H(+) [RHEA:25143]

Sub-pathway: kynurenate from L-kynurenine
Step 1 of 2: kynurenine--oxoglutarate transaminase (EC 2.6.1.7); cysteine-S-conjugate beta-lyase (EC 4.4.1.13); kynurenine--glyoxylate transaminase (EC 2.6.1.63). Genes: KYAT3 (A0A8C3XZN6)
  L-kynurenine + 2-oxoglutarate = kynurenate + L-glutamate + H2O [RHEA:65560]
  an S-substituted L-cysteine + H2O = a thiol + pyruvate + NH4(+) [RHEA:18121]
  L-kynurenine + glyoxylate = kynurenate + glycine + H2O [RHEA:65896]
  3-hydroxy-L-kynurenine + glyoxylate = xanthurenate + glycine + H2O [RHEA:65900]
